Pathway: Lipoic acid metabolism - Desulfitobacterium nosdiversum
KEGG pathway dns00785
Organism: Desulfitobacterium nosdiversum (Prokaryotes > Bacteria > Clostridia > Desulfitobacterium)
Derived from the reference map by orthology, which does not show that the pathway is active here.
Only part of this genome's gene assignments is listed here.
Class: Metabolism > Metabolism of cofactors and vitamins

Reactions:
- [Protein]-S8-aminomethyldihydrolipoyllysine + Tetrahydrofolate <=> Dihydrolipoylprotein + 5,10-Methylenetetrahydrofolate + Ammonia (R04125, EC 2.1.2.10). Catalysed by glycine cleavage system T protein (aminomethyltransferase): gcvT (ACHOLT_08020).

Modules complete in this genome:
- Pyruvate oxidation, pyruvate => acetyl-CoA (M00307)
